Organism: Mucuna pruriens. Proteins placed by automatic annotation (unreviewed entries).

Member: 24-methylenesterol C-methyltransferase (EC 2.1.1.143). Genes: SMT2 (CR513_57291, A0A371EDZ3), SMT2 (CR513_50556, A0A371EW12)
  24-methylidenelophenol + S-adenosyl-L-methionine = (Z)-24-ethylidenelophenol + S-adenosyl-L-homocysteine + H(+) [RHEA:21044]
Other members. Genes: SMT1 (CR513_09489, A0A371HUQ6), SMT1 (CR513_05576, A0A371I4J1), SMT1 (CR513_04121, A0A371I893)

Pathway: sterol biosynthesis (steroid biosynthesis) in Mucuna pruriens.
